Organism: Raphanus sativus. Proteins placed by automatic annotation (unreviewed entries).

Other members. Genes: LOC108847411 (A0A6J0MVH0)

Pathway: FAD biosynthesis (cofactor biosynthesis) in Raphanus sativus.
